AGORA2 Staphylococcus pseudintermedius ED99: Xenobiotics metabolism
Organism: Staphylococcus pseudintermedius ED99
35 reactions and 31 genes.

reaction | equation | compartment | EC | gene rule | PMID
APOR: alcophosphamide:NAD+ oxidoreductase | Aldophosphamide + H+ + NADH <-> Alcophosphamide + NAD+ | cytosol | - | WP_014613263.1 or P3U61_RS00570 [WP_014612773.1] | -
BDCOR: benzene-1,4-dicarboxylate, NADH:oxygen oxidoreductase | 1,4-Benzenedicarboxylic acid + H+ + NADH + O2 -> (3S,4R)-3,4-Dihydroxycyclohexa-1,5-diene-1,4-dicarboxylate + NAD+ | cytosol | - | P3U61_RS08395 [WP_014614282.1] | -
CBZALDDH: 2-carboxybenzaldehyde dehydrogenase | H2O + NAD+ + o-Formylbenzoic acid <-> 2 H+ + NADH + Phthalate | cytosol | - | P3U61_RS06785 [WP_014613954.1] or SPSE_RS06570 | -
CDHOFAL: 2-chloro-2,5-dihydro-5-oxofuran-2-acetate lyase | H+ + 2,3,5-Trichloro-cis,cis-muconate <-> Hydrochloric Acid + 2,5-Dichloro-carboxymethylenebut-2-en-4-olide | cytosol | - | WP_000108743.1 | -
CLMCI: 3-Chloro-cis,cis-muconate cycloisomerisation | 3-Chloro-cis,cis-muconate + H+ <-> Hydrochloric Acid + 4-Carboxymethylenebut-2-en-4-olide | cytosol | - | WP_000108743.1 | -
DCMS: 2,5-Dichloro-cis,cis-muconate synthase | Hydrochloric Acid + trans-2-Chlorodienelactone <-> 2,5-Dichloro-cis,cis-muconate + H+ | cytosol | - | WP_000108743.1 | -
DCMTHCL: Dichloromethane chloride-lyase (chloride-hydrolysing) | Dichloromethane + H2O <-> 2 Hydrochloric Acid + formaldehyde | cytosol | - | WP_014614365.1 or WP_014614113.1 or SPSE_RS08715 | -
FALDOR: formaldehyde:NAD+ oxidoreductase (mycothiol-formylating) | formaldehyde + Mycothiol + NAD+ <-> H+ + NADH + S-Formylmycothiol | cytosol | - | P3U61_RS06785 [WP_014613954.1] or SPSE_RS06570 | -
CHLAT: Acetyl-CoA:chloramphenicol O3-acetyltransferase | Acetyl-CoA + Chloramphenicol <-> Chloramphenicol 3-acetate + CoA | cytosol | - | SPSE_RS00065 or metX [WP_014612673.1] | -
CLPOR: cis-3-Chloro-2-propene-1-ol:NAD+ oxidoreductase | cis-3-Chloro-2-propene-1-ol + NAD+ <-> cis-3-Chloroallyl aldehyde + H+ + NADH | cytosol | - | WP_014613263.1 or P3U61_RS00570 [WP_014612773.1] | -
CMZNH: Cyromazine hydrolase | Cyclopropylmelamine + H2O + H+ <-> N-Cyclopropylammeline + Ammonium | cytosol | - | SPSE_RS05640 | -
CPAMLNH: N-Cyclopropylammeline Hydrolase | N-Cyclopropylammeline + H2O + H+ <-> N-Cyclopropylammelide + Ammonium | cytosol | - | SPSE_RS05640 | -
CPALDH: N-Cyclopropylammelide Hydrolase | N-Cyclopropylammelide + H2O + H+ <-> Cyanuric acid + Cyclopropylamine | cytosol | - | SPSE_RS05640 | -
DCAMT: Malonyl-CoA:3,4-dichloroaniline N-malonyltransferase | 3,4-Dichloroaniline + Malonyl-CoA <-> N-(3,4-Dichlorophenyl)-malonamate + CoA | cytosol | - | WP_014612811.1 or SPSE_RS00745 | -
DHFUAH: 5,6-dihydro-5-fluorouracil amidohydrolase | 5,6-Dihydro-5-fluorouracil + H2O <-> alpha-Fluoro-beta-ureidopropionic acid + H+ | cytosol | - | SPSE_RS08385 or SPSE_RS11345 | -
DOFCAH: 5-deoxy-5-fluorocytidine aminohydrolase | 5-Deoxy-5-fluorocytidine + H2O + H+ <-> 5-Deoxy-5-fluorouridine + Ammonium | cytosol | - | SPSE_RS08165 | -
FMLL: 5-fluoromuconolactone lyase (decyclizing) | 2-Fluoro-cis,cis-muconate + H+ <-> 5-Fluoromuconolactone | cytosol | - | WP_000108743.1 | -
FUMNPRT: 5-fluorouridine monophosphate:diphosphate phospho-alpha-D-ribosyl-transferase | 5-Fluorouracil + H+ + 5-Phospho-alpha-D-ribose 1-diphosphate <-> 5-Fluorouridine monophosphate + Diphosphate | cytosol | - | SPSE_RS08130 or purF [WP_014614274.1] | -
GEMPPT: ATP:guanidinoethyyl-methyl-phosphate phosphotransferase | ATP + Guanidinoethyl methyl phosphate <-> ADP + H+ + N-Phosphoguanidinoethyl methyl phosphate | cytosol | - | SPSE_RS04465 | -
HMR_7038: Trichloroethanol:NAD+ Oxidoreductase | Chloral Hydrate + H+ + NADH -> Trichloroethanol + H2O + NAD+ | cytosol | 1.1.1.1 | P3U61_RS00570 [WP_014612773.1] or WP_014613263.1 | -
HMSALDOR: 4-Hydroxymethylsalicylaldehyde: NAD+ Oxidoreductase | 2-Hydroxy-4-hydroxymethyl-benzaldehyde + H2O + NAD+ <-> 4-Hydroxymethylsalicylate + 2 H+ + NADH | cytosol | - | P3U61_RS06785 [WP_014613954.1] or SPSE_RS06570 | -
HNALDOR: 1-Hydroxy-2-naphthaldehyde: NAD+ Oxidoreductase | 1-Hydroxy-2-naphthaldehyde + H2O + NAD+ <-> 1-Hydroxy-2-naphthoate + 2 H+ + NADH | cytosol | - | SPSE_RS06570 or P3U61_RS06785 [WP_014613954.1] | -
HPTHOOR: 4-hydroxy-5-phenyltetrahydro-1,3-oxazin-2-one:NAD+ oxidoreductase | 4-Hydroxy-5-phenyltetrahydro-1,3-oxazin-2-one + NAD+ <-> 5-Phenyl-1,3-oxazinane-2,4-dione + H+ + NADH | cytosol | - | WP_014613263.1 or P3U61_RS00570 [WP_014612773.1] | -
MDOCPPT: ATP:5-methyldeoxycytidine-5-phosphate phosphotransferase | ATP + Deoxy-5-methylcytidylate <-> 5-Methyldeoxycytidine diphosphate + ADP | cytosol | - | pyrH [WP_014614080.1] | -
MSALDOR: 3-Methylsalicylaldehyde: NAD+ Oxidoreductase | H2O + 2-Hydroxy-3-methylbenzaldehyde + NAD+ <-> 3-Methylsalicylate + 2 H+ + NADH | cytosol | - | P3U61_RS06785 [WP_014613954.1] or SPSE_RS06570 | -
NPTHALDOR: 1-Naphthaldehyde: NAD+ Oxidoreductase | 1-Naphthaldehyde + H2O + NAD+ <-> alpha-Naphthoic acid + 2 H+ + NADH | cytosol | - | SPSE_RS06570 or P3U61_RS06785 [WP_014613954.1] | -
NPTHLTOR: 2-Naphthaldehyde: NAD+ Oxidoreductase | 2-Naphthaldehyde + H2O + NAD+ <-> beta-Naphthoic acid + 2 H+ + NADH | cytosol | - | P3U61_RS06785 [WP_014613954.1] or SPSE_RS06570 | -
PCNH: Penicillin hydrolase | H2O + Penicillin <-> H+ + Penicilloic acid | cytosol | - | SPSE_RS08385 or SPSE_RS11345 | -
PENTAMH: Pentanamide amidohydrolase | H2O + Pentanamide <-> Valeric Acid + Ammonium | cytosol | - | WP_014613753.1 or WP_014613752.1 or P3U61_RS09775 [WP_014614544.1] or P3U61_RS09770 [WP_014614543.1] | -
PNCLNH: Penicillin G Hydrolase | H2O + Penicillin G -> Benzylpenicilloic acid + H+ | cytosol | - | SPSE_RS08385 or SPSE_RS11345 | -
PPDMCOR: 2-phenyl-1,3-propanediol monocarbamate:NAD+ oxidoreductase | 2-Phenyl-1,3-propanediol monocarbamate + NAD+ <-> 3-Carbamoyl-2-phenylpropionaldehyde + H+ + NADH | cytosol | - | P3U61_RS00570 [WP_014612773.1] or WP_014613263.1 | -
SMCNPT: ATP:streptomycin 6-phosphotransferase | ATP + Streptomycin <-> ADP + Streptomycin 6-phosphate | cytosol | - | SPSE_RS10575 or SPSE_RS10570 | -
TCLPOR: trans-3-Chloro-2-propene-1-ol:NAD+ oxidoreductase | NAD+ + trans-3-Chloro-2-propene-1-ol <-> H+ + NADH + trans-3-Chloroallyl aldehyde | cytosol | - | P3U61_RS00570 [WP_014612773.1] or WP_014613263.1 | -
TIMNPOR: 6-thioinosine 5-monophosphate:NAD+ oxidoreductase | 6-Thioinosine 5-monophosphate + H2O + NAD+ <-> 6-Thioxanthine 5-monophosphate + H+ + NADH | cytosol | - | guaB [WP_014614897.1] | -
VMCNPT: ATP:viomycin O-phosphotransferase | ATP + Viomycin <-> ADP + H+ + O-Phosphoviomycin | cytosol | - | SPSE_RS05740 or P3U61_RS04145 [WP_014613461.1] or P3U61_RS05945 [WP_014613787.1] | -

Genes: WP_014613263.1, P3U61_RS00570, P3U61_RS08395, P3U61_RS06785, SPSE_RS06570, WP_000108743.1, SPSE_RS00065, metX, SPSE_RS05640, WP_014612811.1, SPSE_RS00745, WP_014614365.1, WP_014614113.1, SPSE_RS08715, SPSE_RS08385, SPSE_RS11345, SPSE_RS08165, SPSE_RS08130, purF, SPSE_RS04465, pyrH, WP_014613753.1, WP_014613752.1, P3U61_RS09775, P3U61_RS09770, SPSE_RS10575, SPSE_RS10570, guaB, SPSE_RS05740, P3U61_RS04145, P3U61_RS05945